Xylene degradation - Halorussus vallis
KEGG pathway haxy00622
Organism: Halorussus vallis (Prokaryotes > Archaea > Methanobacteriota > Halorussus)
Derived from the reference map by orthology, which does not show that the pathway is active here.
Class: Metabolism > Xenobiotics biodegradation and metabolism

[Reactions]
- 4-Methylcatechol => 2-Hydroxy-5-methyl-cis,cis-muconic semialdehyde. 4-Methylcatechol + Oxygen <=> 2-Hydroxy-5-methyl-cis,cis-muconic semialdehyde (R05295, EC 1.13.11.2). Catalysed by catechol 2,3-dioxygenase: NGM07_13325, NGM07_15880.
- 2,3-Dihydroxytoluene => 2-Hydroxy-6-keto-2,4-heptadienoate. 2,3-Dihydroxytoluene + Oxygen <=> 2-Hydroxy-6-keto-2,4-heptadienoate (R04089, EC 1.13.11.2). Catalysed by catechol 2,3-dioxygenase: NGM07_13325, NGM07_15880.
